MapMan bin: Coenzyme metabolism > iron-sulfur cluster assembly machinery > mitochondrial ISC system > assembly phase > frataxin
Species: Triticum turgidum
Database: MapMan bin assignment (PLAZA 5.0)
Identifier: 7.11.2.1.3
Parent bin: Coenzyme metabolism > iron-sulfur cluster assembly machinery > mitochondrial ISC system > assembly phase

Genes assigned to this bin (2):
- TRITD3Av1G201940
- TRITD3Bv1G178380
